Organism: Eutrema salsugineum
Source: EsalsugineumCyc enzyme list, placed on PMN pathways by enzyme name (computationally predicted pathway/genome database)

Reactions in order:
1. ATP + L-aspartate + ammonium => diphosphate + AMP + L-asparagine + H+ (EC 6.3.1.1)
   enzyme: asparagine synthetase, encoded by THHALV10013088M.G, THHALV10003890M.G, THHALV10003838M.G, THHALV10010235M.G

Genes (4): THHALV10013088M.G, THHALV10003890M.G, THHALV10003838M.G, THHALV10010235M.G

The pathway described above is: L-asparagine biosynthesis II

Identifier: ASPARAGINESYN-PWY
Synonyms: L-asparagine - L-aspartate pathway
Pathway class: L-asparagine Biosynthesis
Part of: superpathway of L-asparagine biosynthesis
Evidence in the reference record: experimental
